Pathway: Pinene, camphor and geraniol degradation - Brevibacterium casei
KEGG pathway bcau00907
Organism: Brevibacterium casei (Prokaryotes > Bacteria > Actinomycetota > Brevibacterium)
The steps and any description are KEGG's general ones. This genome's genes are matched to them by orthology.
Only part of this genome's gene assignments is listed here.
Class: Metabolism > Metabolism of terpenoids and polyketides

Reactions
* (2E)-5-Methylhexa-2,4-dienoyl-CoA => 3-Hydroxy-5-methylhex-4-enoyl-CoA. (2E)-5-Methylhexa-2,4-dienoyl-CoA + H2O <=> 3-Hydroxy-5-methylhex-4-enoyl-CoA (R08093, EC 4.2.1.17). Catalysed by enoyl-CoA hydratase: I6G59_09165; 3-hydroxyacyl-CoA dehydrogenase / enoyl-CoA hydratase / 3-hydroxybutyryl-CoA epimerase: I6G59_07910.
* 3-Hydroxy-5-methylhex-4-enoyl-CoA => 5-Methyl-3-oxo-4-hexenoyl-CoA. 3-Hydroxy-5-methylhex-4-enoyl-CoA + NAD+ <=> 5-Methyl-3-oxo-4-hexenoyl-CoA + NADH + H+ (R08094, EC 1.1.1.35). Catalysed by 3-hydroxyacyl-CoA dehydrogenase / enoyl-CoA hydratase / 3-hydroxybutyryl-CoA epimerase: I6G59_07910.
* cis-2-Methyl-5-isopropylhexa-2,5-dienoyl-CoA => 3-Hydroxy-2,6-dimethyl-5-methylene-heptanoyl-CoA. cis-2-Methyl-5-isopropylhexa-2,5-dienoyl-CoA + H2O <=> 3-Hydroxy-2,6-dimethyl-5-methylene-heptanoyl-CoA (R06411, EC 4.2.1.17). Catalysed by enoyl-CoA hydratase: I6G59_09165; 3-hydroxyacyl-CoA dehydrogenase / enoyl-CoA hydratase / 3-hydroxybutyryl-CoA epimerase: I6G59_07910.
* trans-2-Methyl-5-isopropylhexa-2,5-dienoyl-CoA => 3-Hydroxy-2,6-dimethyl-5-methylene-heptanoyl-CoA. trans-2-Methyl-5-isopropylhexa-2,5-dienoyl-CoA + H2O <=> 3-Hydroxy-2,6-dimethyl-5-methylene-heptanoyl-CoA (R06412, EC 4.2.1.17). Catalysed by enoyl-CoA hydratase: I6G59_09165; 3-hydroxyacyl-CoA dehydrogenase / enoyl-CoA hydratase / 3-hydroxybutyryl-CoA epimerase: I6G59_07910.
